A KEGG organism pathway
Organism: Streptomyces boninensis TBRC7755
The steps and any description are KEGG's general ones. This genome's genes are matched to them by orthology.
Only part of this genome's gene assignments is listed here.

## Reaction sequence 1 (genes listed for only part of it)
(1) D-Fructose 6-phosphate => D-Glucosamine 6-phosphate. L-Glutamine + D-Fructose 6-phosphate <=> L-Glutamate + D-Glucosamine 6-phosphate (R00768, EC 2.6.1.16). Catalysed by glutamine---fructose-6-phosphate transaminase (isomerizing): glmS (ACNNMR_15810), glmS (ACNNMR_26875).
(2) D-Glucosamine 6-phosphate <=> alpha-D-Glucosamine 1-phosphate. Reaction R02060.
(3) alpha-D-Glucosamine 1-phosphate => N-Acetyl-alpha-D-glucosamine 1-phosphate. Acetyl-CoA + alpha-D-Glucosamine 1-phosphate <=> CoA + N-Acetyl-alpha-D-glucosamine 1-phosphate (R05332, EC 2.3.1.157). Catalysed by bifunctional UDP-N-acetylglucosamine pyrophosphorylase / glucosamine-1-phosphate N-acetyltransferase: glmU (ACNNMR_17815).
(4) N-Acetyl-alpha-D-glucosamine 1-phosphate => UDP-N-acetyl-alpha-D-glucosamine. UTP + N-Acetyl-alpha-D-glucosamine 1-phosphate <=> Diphosphate + UDP-N-acetyl-alpha-D-glucosamine (R00416, EC 2.7.7.23). Catalysed by bifunctional UDP-N-acetylglucosamine pyrophosphorylase / glucosamine-1-phosphate N-acetyltransferase: glmU.

## Reaction sequence 2 (genes listed for only part of it)
(1) alpha-D-Glucose => alpha-D-Glucose 6-phosphate. Polyphosphate + alpha-D-Glucose <=> Polyphosphate + alpha-D-Glucose 6-phosphate (R02189, EC 2.7.1.63). Catalysed by polyphosphate glucokinase: ppgK (ACNNMR_02780).
(2) alpha-D-Glucose 6-phosphate <=> D-Glucose 1-phosphate. D-Glucose 1-phosphate <=> alpha-D-Glucose 6-phosphate (R00959, EC 5.4.2.2). Catalysed by phosphoglucomutase: pgm (ACNNMR_01565).
(3) D-Glucose 1-phosphate <=> UDP-glucose. Reaction R00289.

## Further reactions
N-Acetylmuramic acid 6-phosphate <=> N-Acetyl-D-glucosamine 6-phosphate. (R)-Lactate + N-Acetyl-D-glucosamine 6-phosphate <=> N-Acetylmuramic acid 6-phosphate + H2O (R08555, EC 4.2.1.126). Catalysed by N-acetylmuramic acid 6-phosphate etherase: murQ (ACNNMR_08845).
D-Glucose 1-phosphate <=> ADP-glucose. ATP + D-Glucose 1-phosphate <=> Diphosphate + ADP-glucose (R00948, EC 2.7.7.27). Catalysed by glucose-1-phosphate adenylyltransferase: glgC (ACNNMR_33925).

This pathway is Amino sugar and nucleotide sugar metabolism - Streptomyces boninensis TBRC7755.
KEGG pathway sbon00520
Class: Metabolism > Glycan biosynthesis and metabolism

## Modules complete in this genome
UDP-Glc biosynthesis, Glc => UDP-Glc (M00549)
UDP-GlcNAc biosynthesis, prokaryotes, Fru-6P => UDP-GlcNAc (M00909)
UDP-MurNAc biosynthesis, Fru-6P => UDP-MurNAc (M00995)
